Protein modification > phosphorylation > protein serine/threonine phosphatase superfamily > PPP Fe-Zn-dependent phosphatase families > PP4-class phosphatase complex
Allium sativum, MapMan bin assignment (PLAZA 5.0)

Identifier: 18.4.25.1.3
Parent bin: Protein modification > phosphorylation > protein serine/threonine phosphatase superfamily > PPP Fe-Zn-dependent phosphatase families
Child terms with annotated genes: Protein modification > phosphorylation > protein serine/threonine phosphatase superfamily > PPP Fe-Zn-dependent phosphatase families > PP4-class phosphatase complex > catalytic component PP4c (1); Protein modification > phosphorylation > protein serine/threonine phosphatase superfamily > PPP Fe-Zn-dependent phosphatase families > PP4-class phosphatase complex > regulatory component PP4R2L (3); Protein modification > phosphorylation > protein serine/threonine phosphatase superfamily > PPP Fe-Zn-dependent phosphatase families > PP4-class phosphatase complex > regulatory component PP4R3 (2)

Protein modification > phosphorylation > protein serine/threonine phosphatase superfamily > PPP Fe-Zn-dependent phosphatase families > PP4-class phosphatase complex > catalytic component PP4c (1):
Asa8G04090

Protein modification > phosphorylation > protein serine/threonine phosphatase superfamily > PPP Fe-Zn-dependent phosphatase families > PP4-class phosphatase complex > regulatory component PP4R2L (3):
- Asa1G02642
- Asa4G06133
- Asa8G05142

Protein modification > phosphorylation > protein serine/threonine phosphatase superfamily > PPP Fe-Zn-dependent phosphatase families > PP4-class phosphatase complex > regulatory component PP4R3 (2):
Asa3G02824, Asa5G05890
